Fatty Acid Degradation in Eisenbergiella massiliensis (metagenomic species pangenome msp_0018)
Subsystem of Gut microbiome atlas model msp_0018, a genome-scale metabolic model of Eisenbergiella massiliensis (metagenomic species pangenome msp_0018). It holds 12 reactions.
The model file names no subsystems; reactions are grouped by the subsystem or pathway that their identifiers have in BiGG, VMH, KEGG or MetaCyc, so a group may be only a fragment of its pathway.

reaction | equation | compartment | EC | gene rule | PMID
Acetyl-CoA:acetyl-CoA C-acetyltransferase | CoA + Acetoacetyl-CoA => 2 Acetyl-CoA | cytosol | 2.3.1.16, 2.3.1.9 | - | -
Palmitoyl-CoA:oxygen 2-oxidoreductase | FADH2 + (2E)-Hexadecenoyl-CoA => FAD + Palmitoyl-CoA | cytosol | 1.3.3.6, 1.3.99.3, 1.3.99.13, 1.3.99.- | - | -
(S)-3-Hydroxybutanoyl-CoA:NAD+ oxidoreductase | NADH + H+ + Acetoacetyl-CoA => NAD + (S)-3-Hydroxybutyryl-CoA | cytosol | 1.1.1.35, 1.1.1.211 | - | -
(S)-3-Hydroxybutanoyl-CoA hydro-lyase | (S)-3-Hydroxybutyryl-CoA <=> H2O + Crotonyl-CoA | cytosol | 4.2.1.17 | - | -
Butanoyl-CoA:oxygen 2-oxidoreductase | Crotonyl-CoA + FADH2 => FAD + Butyryl-CoA | cytosol | 1.3.3.6, 1.3.99.2, 1.3.99.3, 1.3.99.- | - | -
Octanoyl-CoA:oxygen 2-oxidoreductase | FADH2 + (2E)-Octenoyl-CoA => FAD + Octanoyl-CoA | cytosol | 1.3.3.6, 1.3.99.3, 1.3.99.13, 1.3.99.- | - | -
Lauroyl-CoA:(acceptor) 2,3-oxidoreductase | FADH2 + (2E)-Dodecenoyl-CoA => FAD + Lauroyl-CoA | cytosol | 1.3.3.6, 1.3.99.3, 1.3.99.13, 1.3.99.- | - | -
Tetradecanoyl-CoA:(acceptor) 2,3-oxidoreductase | FADH2 + (2E)-Tetradecenoyl-CoA => FAD + Myristoyl-CoA | cytosol | 1.3.3.6, 1.3.99.3, 1.3.99.13, 1.3.99.- | - | -
Hexanoyl-CoA:(acceptor) 2,3-oxidoreductase | FADH2 + (2E)-Hexenoyl-CoA => FAD + Hexanoyl-CoA | cytosol | 1.3.3.6, 1.3.99.2, 1.3.99.3, 1.3.99.13, 1.3.99.- | - | -
Decanoyl-CoA:(acceptor) 2,3-oxidoreductase | FADH2 + (2E)-Decenoyl-CoA => FAD + Decanoyl-CoA | cytosol | 1.3.3.6, 1.3.99.3, 1.3.99.13, 1.3.99.- | - | -
primary_alcohol:NAD+ oxidoreductase | NADH + H+ + RCHO => NAD + 1-Alcohol | cytosol | 1.1.1.1, 1.1.1.71 | - | -
Rubredoxin:NAD+ oxidoreductase | NAD + Reduced rubredoxin <=> NADH + H+ + Oxidized rubredoxin | cytosol | 1.18.1.1, 1.18.1.4 | - | -